Organism: Sequoiadendron giganteum
Source: MapMan bin assignment (PLAZA 5.0)

Non-haem ferritin (2):
SEGI_22333, SEGI_37067

Transporter (2):
SEGI_03021, SEGI_11302

Transporter (4):
SEGI_29045, SEGI_39927, SEGI_40209, SEGI_33821

MapMan bin: Nutrient uptake > metal homeostasis > iron > iron storage
Identifier: 25.4.2.4
Parent bin: Nutrient uptake > metal homeostasis > iron
Child terms with annotated genes: Nutrient uptake > metal homeostasis > iron > iron storage > non-haem ferritin (2); Nutrient uptake > metal homeostasis > iron > iron storage > iron transporter (PIC) (2); Nutrient uptake > metal homeostasis > iron > iron storage > iron transporter (VIT) (4)
